Organism: Mucilaginibacter ginsenosidivorax. Proteins placed by automatic annotation (unreviewed entries).

Member: 3-hydroxyacyl-CoA dehydrogenase (EC 1.1.1.35). Genes: FSB76_27560 (A0A5B8W7S1)
  a (3S)-3-hydroxyacyl-CoA + NAD(+) = a 3-oxoacyl-CoA + NADH + H(+) [RHEA:22432]

Pathway: fatty acid beta-oxidation (lipid metabolism) in Mucilaginibacter ginsenosidivorax.
